1-deoxy-D-xylulose 5-phosphate biosynthesis in Candidatus Deianiraea vastatrix

Class: Metabolic intermediate biosynthesis. Proteins placed by automatic annotation (unreviewed entries).

Sub-pathway: 1-deoxy-D-xylulose 5-phosphate from D-glyceraldehyde 3-phosphate and pyruvate
Step 1 of 1: 1-deoxy-D-xylulose-5-phosphate synthase (EC 2.2.1.7). Genes: dxs (Deia_00855, A0A5B8XEA3)
  D-glyceraldehyde 3-phosphate + pyruvate + H(+) = 1-deoxy-D-xylulose 5-phosphate + CO2 [RHEA:12605]
